MapMan bin: RNA processing > organelle machinery > pre-mRNA splicing > plastidial RNA splicing > splicing factor (CFM3)
Species: Phyllostachys edulis
Database: MapMan bin assignment (PLAZA 5.0)
Identifier: 16.11.4.1.3
Parent bin: RNA processing > organelle machinery > pre-mRNA splicing > plastidial RNA splicing

Genes assigned to this bin (2):
- PH02Gene25430
- PH02Gene31793
